Lysine biosynthesis - Streptomyces dangxiongensis
KEGG pathway sdd00300
Organism: Streptomyces dangxiongensis (Prokaryotes > Bacteria > Actinomycetota > Streptomyces)
Derived from the reference map by orthology, which does not show that the pathway is active here.
Class: Metabolism > Amino acid metabolism

Lysine biosynthesis, succinyl-DAP pathway, aspartate => lysine (module M00016, complete in this genome)
1) L-Aspartate => 4-Phospho-L-aspartate. ATP + L-Aspartate <=> ADP + 4-Phospho-L-aspartate (R00480, EC 2.7.2.4). Catalysed by aspartate kinase: D9753_16460.
2) 4-Phospho-L-aspartate => L-Aspartate 4-semialdehyde. L-Aspartate 4-semialdehyde + Orthophosphate + NADP+ <=> 4-Phospho-L-aspartate + NADPH + H+ (R02291, EC 1.2.1.11). Catalysed by aspartate-semialdehyde dehydrogenase: D9753_16455, D9753_23400.
3) L-Aspartate 4-semialdehyde => (2S,4S)-4-Hydroxy-2,3,4,5-tetrahydrodipicolinate. L-Aspartate 4-semialdehyde + Pyruvate <=> (2S,4S)-4-Hydroxy-2,3,4,5-tetrahydrodipicolinate + H2O (R10147, EC 4.3.3.7). Catalysed by 4-hydroxy-tetrahydrodipicolinate synthase: dapA (D9753_09415), D9753_24090, D9753_27210.
4) (2S,4S)-4-Hydroxy-2,3,4,5-tetrahydrodipicolinate => 2,3,4,5-Tetrahydrodipicolinate. 2,3,4,5-Tetrahydrodipicolinate + NAD+ + H2O <=> (2S,4S)-4-Hydroxy-2,3,4,5-tetrahydrodipicolinate + NADH + H+ (R04198, EC 1.17.1.8). Catalysed by 4-hydroxy-tetrahydrodipicolinate reductase: D9753_09440. Alternatively: 2,3,4,5-Tetrahydrodipicolinate + NADP+ + H2O <=> (2S,4S)-4-Hydroxy-2,3,4,5-tetrahydrodipicolinate + NADPH + H+ (R04199, EC 1.17.1.8). Catalysed by 4-hydroxy-tetrahydrodipicolinate reductase: D9753_09440.
5) 2,3,4,5-Tetrahydrodipicolinate => N-Succinyl-2-L-amino-6-oxoheptanedioate. Succinyl-CoA + 2,3,4,5-Tetrahydrodipicolinate + H2O <=> CoA + N-Succinyl-2-L-amino-6-oxoheptanedioate (R04365, EC 2.3.1.117). Catalysed by 2,3,4,5-tetrahydropyridine-2,6-dicarboxylate N-succinyltransferase: dapD (D9753_27130).
6) N-Succinyl-2-L-amino-6-oxoheptanedioate <=> N-Succinyl-LL-2,6-diaminoheptanedioate. N-Succinyl-LL-2,6-diaminoheptanedioate + 2-Oxoglutarate <=> N-Succinyl-2-L-amino-6-oxoheptanedioate + L-Glutamate (R04475, EC 2.6.1.17). Catalysed by acetylornithine/N-succinyldiaminopimelate aminotransferase: D9753_28995; N-succinyldiaminopimelate aminotransferase: dapC (D9753_16615).
7) N-Succinyl-LL-2,6-diaminoheptanedioate => LL-2,6-Diaminoheptanedioate. N-Succinyl-LL-2,6-diaminoheptanedioate + H2O <=> Succinate + LL-2,6-Diaminoheptanedioate (R02734, EC 3.5.1.18). Catalysed by succinyl-diaminopimelate desuccinylase: D9753_12385.
8) LL-2,6-Diaminoheptanedioate <=> meso-2,6-Diaminoheptanedioate (R02735, EC 5.1.1.7). Catalysed by diaminopimelate epimerase: D9753_09160, dapF (D9753_12725).
9) meso-2,6-Diaminoheptanedioate => L-Lysine. meso-2,6-Diaminoheptanedioate <=> L-Lysine + CO2 (R00451, EC 4.1.1.20). Catalysed by diaminopimelate decarboxylase: lysA (D9753_11455), D9753_13810, D9753_15795, D9753_28375, D9753_32050.

Lysine biosynthesis, mediated by LysW, 2-aminoadipate => lysine (module M00031, partly present)
1) L-2-Aminoadipate => LysW-gamma-L-alpha-aminoadipate. L-2-Aminoadipate + alpha-Aminoadipate carrier protein LysW + ATP <=> LysW-gamma-L-alpha-aminoadipate + ADP + Orthophosphate (R09775, EC 6.3.2.43). Catalysed by [lysine-biosynthesis-protein LysW]---L-2-aminoadipate ligase: D9753_06830, D9753_22730.
2) LysW-gamma-L-alpha-aminoadipate => LysW-gamma-L-alpha-aminoadipyl 6-phosphate. LysW-gamma-L-alpha-aminoadipate + ATP <=> LysW-gamma-L-alpha-aminoadipyl 6-phosphate + ADP (R09776, EC 2.7.2.17). Catalysed by [amino group carrier protein]-L-2-aminoadipate/L-glutamate 6-kinase: D9753_06840.
3) LysW-gamma-L-alpha-aminoadipyl 6-phosphate => LysW-gamma-L-alpha-aminoadipate 6-semialdehyde. LysW-gamma-L-alpha-aminoadipyl 6-phosphate + NADPH + H+ <=> LysW-gamma-L-alpha-aminoadipate 6-semialdehyde + NADP+ + Orthophosphate (R09777, EC 1.2.1.103). Catalysed by [amino group carrier protein]-6-phospho-L-2-aminoadipate/5-phospho-L-glutamate reductase: argC (D9753_06835).
4) LysW-gamma-L-alpha-aminoadipate 6-semialdehyde => LysW-gamma-L-lysine. Reaction R09778. No gene is listed for this step.
5) LysW-gamma-L-lysine => L-Lysine. Reaction R09779. No gene is listed for this step.

Further reactions
  meso-2,6-Diaminoheptanedioate => UDP-N-acetylmuramoyl-L-alanyl-gamma-D-glutamyl-meso-2,6-diaminopimelate. ATP + UDP-N-acetylmuramoyl-L-alanyl-D-glutamate + meso-2,6-Diaminoheptanedioate <=> ADP + Orthophosphate + UDP-N-acetylmuramoyl-L-alanyl-gamma-D-glutamyl-meso-2,6-diaminopimelate (R02788, EC 6.3.2.13). Catalysed by UDP-N-acetylmuramoyl-L-alanyl-D-glutamate--2,6-diaminopimelate ligase: D9753_26255.
  UDP-N-acetylmuramoyl-L-alanyl-gamma-D-glutamyl-meso-2,6-diaminopimelate => UDP-N-acetylmuramoyl-L-alanyl-D-glutamyl-6-carboxy-L-lysyl-D-alanyl-D-alanine. ATP + UDP-N-acetylmuramoyl-L-alanyl-gamma-D-glutamyl-meso-2,6-diaminopimelate + D-Alanyl-D-alanine <=> ADP + Orthophosphate + UDP-N-acetylmuramoyl-L-alanyl-D-glutamyl-6-carboxy-L-lysyl-D-alanyl-D-alanine (R04617, EC 6.3.2.10). Catalysed by UDP-N-acetylmuramoyl-tripeptide--D-alanyl-D-alanine ligase: D9753_26260.
  L-Homoserine <=> L-Aspartate 4-semialdehyde. L-Homoserine + NAD+ <=> L-Aspartate 4-semialdehyde + NADH + H+ (R01773, EC 1.1.1.3). Catalysed by homoserine dehydrogenase: D9753_11450.
  L-Homoserine <=> L-Aspartate 4-semialdehyde. L-Homoserine + NADP+ <=> L-Aspartate 4-semialdehyde + NADPH + H+ (R01775, EC 1.1.1.3). Catalysed by homoserine dehydrogenase: D9753_11450.

Other genes on the map
  D9753_06825: lysine biosynthesis protein LysW [K05826]
  D9753_22725: lysine biosynthesis protein LysW [K05826]

Modules complete in this genome
  Lysine biosynthesis, succinyl-DAP pathway, aspartate => lysine (M00016)
